One subsystem of Gut microbiome atlas model msp_0664, a genome-scale metabolic model of unclassified Ruminococcaceae (metagenomic species pangenome msp_0664): 4 reactions.
The model file names no subsystems; reactions are grouped by the subsystem or pathway that their identifiers have in BiGG, VMH, KEGG or MetaCyc, so a group may be only a fragment of its pathway.

1. 3alpha,7alpha-Dihydroxy-5beta-cholestane:NAD+ oxidoreductase, EC 1.1.1.50, 1.1.1.53
   NADH + H+ + 7alpha-Hydroxy-5beta-cholestan-3-one → NAD + 5beta-Cholestane-3alpha,7alpha-diol  (cytosol)

2. 3alpha,7alpha-Dihydroxy-5beta-cholestane:NADP+ oxidoreductase, EC 1.1.1.50, 1.1.1.53
   NADPH + H+ + 7alpha-Hydroxy-5beta-cholestan-3-one → NADP + 5beta-Cholestane-3alpha,7alpha-diol  (cytosol)

3. 3alpha,7alpha,12alpha-Trihydroxy-5beta-cholestane:NAD+, EC 1.1.1.50, 1.1.1.53
   NADH + H+ + 7alpha,12alpha-Dihydroxy-5beta-cholestan-3-one → NAD + 3alpha,7alpha,12alpha-Trihydroxycoprostane  (cytosol)

4. 3alpha,7alpha,12alpha-Trihydroxy-5beta-cholestane:NADP+, EC 1.1.1.50, 1.1.1.53
   NADPH + H+ + 7alpha,12alpha-Dihydroxy-5beta-cholestan-3-one → NADP + 3alpha,7alpha,12alpha-Trihydroxycoprostane  (cytosol)

Subsystem: Primary bile acid biosynthesis